One subsystem of Gut microbiome atlas model msp_0735, a genome-scale metabolic model of Monoglobus pectinilyticus (metagenomic species pangenome msp_0735): 7 reactions.
The model file names no subsystems; reactions are grouped by the subsystem or pathway that their identifiers have in BiGG, VMH, KEGG or MetaCyc, so a group may be only a fragment of its pathway.

1. Hydrogen:(acceptor) oxidoreductase, EC 1.12.98.1
   Coenzyme F420 + H2 → Reduced coenzyme F420  (cytosol)

2. carbon-monoxide,water:ferredoxin oxidoreductase, EC 1.2.7.4
   H2O + CO + Oxidizedferredoxin ⇌ CO2 + 3 H+ + Reducedferredoxin  (cytosol)

3. rxn11858, EC 4.1.3.-
   H2O + Acetyl-CoA + 2-Oxoadipate → CoA + H+ + (R)-(homo)2citrate  (cytosol)

4. rxn11859, EC 4.1.3.-
   H2O + Acetyl-CoA + 2-Oxopimelate → CoA + H+ + (R)-(homo)3citrate  (cytosol)

5. ATP:D-fructose-6-phosphate 1-phosphotransferase, EC 2.7.1.11
   ATP + D-fructose-6-phosphate → ADP + D-fructose-1,6-bisphosphate  (cytosol)

6. D-Fructose-1,6-bisphosphate 1-phosphohydrolase, EC 3.1.3.11
   H2O + D-fructose-1,6-bisphosphate → Phosphate + H+ + D-fructose-6-phosphate  (cytosol)

7. D-Fructose-1,6-bisphosphate D-glyceraldehyde-3-phosphate-lyase, EC 4.1.2.13
   D-fructose-1,6-bisphosphate ⇌ Glycerone-phosphate + Glyceraldehyde3-phosphate  (cytosol)

Subsystem: Methane metabolism